Organism: Lotus japonicus. Proteins placed by automatic annotation (unreviewed entries).

Sub-pathway: sulfite from sulfate
Step 2 of 3: adenylyl-sulfate kinase (EC 2.7.1.25). Genes: I3SLM5
  adenosine 5'-phosphosulfate + ATP = 3'-phosphoadenylyl sulfate + ADP + H(+) [RHEA:24152]

Pathway: hydrogen sulfide biosynthesis (sulfur metabolism) in Lotus japonicus.
